3-deoxy-D-manno-octulosonate biosynthesis in Cognatiluteimonas weifangensis

Class: Carbohydrate biosynthesis. Proteins placed by automatic annotation (unreviewed entries).

Sub-pathway: 3-deoxy-D-manno-octulosonate from D-ribulose 5-phosphate
Step 2 of 3: 3-deoxy-8-phosphooctulonate synthase (EC 2.5.1.55). Genes: kdsA (D0Y53_08540, A0A372DLE9)
  D-arabinose 5-phosphate + phosphoenolpyruvate + H2O = 3-deoxy-alpha-D-manno-2-octulosonate-8-phosphate + phosphate [RHEA:14053]
